indole-3-acetate biosynthesis IV (bacteria)

Organism: Rhodobacter sphaeroides 2.4.1
Source: GCF_000012905Cyc 28.1 (computationally predicted pathway/genome database)

Reactions in order:
1. (indole-3-yl)acetonitrile + H2O => (indol-3-yl)acetamide (EC 4.2.1.84; RXN-7567)
   no enzyme is linked to this step in the database
2. (indol-3-yl)acetamide + H2O => (indol-3-yl)acetate + ammonium (EC 3.5.1.4; RXNN-404)
   enzyme: Amidase, encoded by RSP_1493, RSP_3526
   enzyme: putative acetamidase / formamidase, encoded by RSP_3253
   enzyme: putative 6-aminohexanoate-cyclic-dimer hydrolase, encoded by RSP_2401

Genes (4): RSP_1493, RSP_3253, RSP_3526, RSP_2401

Identifier: PWY-5025
Synonyms: IAA biosynthesis IV (bacteria); indole-3-acetic acid biosynthesis IV (bacteria)
Pathway class: Auxin Biosynthesis
Evidence: computational
